# DNA replication - Prevotella multiformis
KEGG pathway pmuf03030
Organism: Prevotella multiformis (Prokaryotes > Bacteria > Bacteroidota > Prevotella)
The steps and any description are KEGG's general ones. This genome's genes are matched to them by orthology.
Only part of this genome's gene assignments is listed here.
Class: Genetic Information Processing > Replication and repair

## Genes
ligA (J4864_01350): NAD-dependent DNA ligase LigA [K01972; EC 6.5.1.2]
dnaB (J4864_07020): replicative DNA helicase [K02314; EC 5.6.2.3]
J4864_00570: DNA primase [K02316; EC 2.7.7.101]
dnaG (J4864_11360): DNA primase [K02316; EC 2.7.7.101]
polA (J4864_05175): DNA polymerase I [K02335; EC 2.7.7.7]
dnaE (J4864_09755): DNA polymerase III subunit alpha [K02337; EC 2.7.7.7]
dnaN (J4864_01505): DNA polymerase III subunit beta [K02338; EC 2.7.7.7]
holA (J4864_01025): DNA polymerase III subunit delta [K02340; EC 2.7.7.7]
J4864_10305: DNA polymerase III subunit delta [K02341; EC 2.7.7.7]
J4864_01510: 3'-5' exonuclease [K02342; EC 2.7.7.7]
J4864_06695: 3'-5' exonuclease [K02342; EC 2.7.7.7]
J4864_00720: DNA polymerase III subunit gamma/tau [K02343; EC 2.7.7.7]
J4864_06350: ribonuclease H [K03469; EC 3.1.26.4]
J4864_04430: ribonuclease HII [K03470; EC 3.1.26.4]
